XMP biosynthesis via de novo pathway in Emberiza fucata

Class: Purine metabolism. Proteins placed by automatic annotation (unreviewed entries).

Sub-pathway: XMP from IMP
Step 1 of 1: IMP dehydrogenase (EC 1.1.1.205). Genes: Impdh2 (EMBFUC_R04851, A0A7K4VP19)
  IMP + NAD(+) + H2O = XMP + NADH + H(+) [RHEA:11708]
